O-Antigen nucleotide sugar biosynthesis - Aethina tumida (small hive beetle)
KEGG pathway atd00541
Organism: Aethina tumida (small hive beetle) (Eukaryotes > Animals > Insects > Coleoptera)
Derived from the reference map by orthology, which does not show that the pathway is active here.
Class: Metabolism > Glycan biosynthesis and metabolism

GDP-L-Fuc biosynthesis, GDP-Man => GDP-L-Fuc (module M01016, complete in this genome)
(1) GDP-mannose => GDP-4-dehydro-6-deoxy-D-mannose. GDP-mannose <=> GDP-4-dehydro-6-deoxy-D-mannose + H2O (R00888, EC 4.2.1.47). Catalysed by GDPmannose 4,6-dehydratase: Gmd (109597987), 109602845.
(2) GDP-4-dehydro-6-deoxy-D-mannose => GDP-L-fucose. GDP-L-fucose + NADP+ <=> GDP-4-dehydro-6-deoxy-D-mannose + NADPH + H+ (R05692, EC 1.1.1.271). Catalysed by GDP-L-fucose synthase: Gmer (109606294).

Further reactions
* UDP-glucose => UDP-glucuronate. UDP-glucose + H2O + 2 NAD+ <=> UDP-glucuronate + 2 NADH + 2 H+ (R00286, EC 1.1.1.22). Catalysed by UDPglucose 6-dehydrogenase: sgl (109606335).
* N-Acetyl-D-mannosamine 6-phosphate <=> N-Acetylneuraminate 9-phosphate. N-Acetylneuraminate 9-phosphate + Orthophosphate <=> N-Acetyl-D-mannosamine 6-phosphate + Phosphoenolpyruvate + H2O (R04435, EC 2.5.1.56, 2.5.1.57). Catalysed by sialic acid synthase: NANS (109597067).
* N-Acetylneuraminate 9-phosphate => N-Acetylneuraminate. N-Acetylneuraminate 9-phosphate + H2O <=> N-Acetylneuraminate + Orthophosphate (R01805, EC 3.1.3.29). Catalysed by N-acylneuraminate-9-phosphatase: 109609653.
* D-Mannose 6-phosphate => 3-Deoxy-D-glycero-D-galacto-non-2-ulopyranosonate 9-phosphate. Phosphoenolpyruvate + D-Mannose 6-phosphate + H2O <=> 3-Deoxy-D-glycero-D-galacto-non-2-ulopyranosonate 9-phosphate + Orthophosphate (R11439, EC 2.5.1.132). Catalysed by sialic acid synthase: NANS.
* D-Mannose 1-phosphate <=> GDP-mannose. GTP + D-Mannose 1-phosphate <=> Diphosphate + GDP-mannose (R00885, EC 2.7.7.13). Catalysed by mannose-1-phosphate guanylyltransferase: Gmppa (109597401), Gmppb (109599719).
* Ferricytochrome b5 => Ferrocytochrome b5. NADH + 2 Ferricytochrome b5 <=> NAD+ + 2 Ferrocytochrome b5 + H+ (R00100, EC 1.6.2.2). Catalysed by cytochrome-b5 reductase: 109593955, 109595606, 109602754.
* N-Acetylneuraminate => N-Acetyl-D-mannosamine. N-Acetylneuraminate <=> N-Acetyl-D-mannosamine + Pyruvate (R01811, EC 4.1.3.3). Catalysed by N-acetylneuraminate lyase: 109597566.
* D-Glucose 1-phosphate <=> UDP-glucose. UTP + D-Glucose 1-phosphate <=> Diphosphate + UDP-glucose (R00289, EC 2.7.7.9). Catalysed by UTP--glucose-1-phosphate uridylyltransferase: 109609191, 109609238.
* N-Acetyl-alpha-D-glucosamine 1-phosphate => UDP-N-acetyl-alpha-D-glucosamine. UTP + N-Acetyl-alpha-D-glucosamine 1-phosphate <=> Diphosphate + UDP-N-acetyl-alpha-D-glucosamine (R00416, EC 2.7.7.23). Catalysed by UDP-N-acetylglucosamine/UDP-N-acetylgalactosamine diphosphorylase: 109602147, mmy (109607519).

Modules complete in this genome
* GDP-L-Fuc biosynthesis, GDP-Man => GDP-L-Fuc (M01016)
